Pathway: Glycerolipid metabolism - Prionailurus viverrinus (fishing cat)
KEGG pathway pviv00561
Organism: Prionailurus viverrinus (fishing cat) (Eukaryotes > Animals > Mammals > Carnivora)
Genes are placed on KEGG's reference pathway by orthology. The organism may not use every step.
Class: Metabolism > Lipid metabolism

Triacylglycerol biosynthesis (module M00089, complete in this genome)
(1) sn-Glycerol 3-phosphate => 1-Acyl-sn-glycerol 3-phosphate. sn-Glycerol 3-phosphate + Acyl-CoA <=> 1-Acyl-sn-glycerol 3-phosphate + CoA (R00851, EC 2.3.1.15). Catalysed by glycerol-3-phosphate O-acyltransferase 1/2: GPAM (125148134), GPAT2 (125162575); glycerol-3-phosphate O-acyltransferase 3/4: GPAT4 (125164015), GPAT3 (125164346).
(2) 1-Acyl-sn-glycerol 3-phosphate => Phosphatidate. Phosphatidate + CoA <=> 1-Acyl-sn-glycerol 3-phosphate + Acyl-CoA (R02241, EC 2.3.1.51). Catalysed by lysophosphatidate acyltransferase: AGPAT2 (125150217), AGPAT1 (125165849); lysocardiolipin and lysophospholipid acyltransferase: LCLAT1 (125162199); lysophospholipid acyltransferase 1/2: MBOAT2 (125158320), MBOAT1 (125165394); lysophosphatidic acid acyltransferase / lysophosphatidylinositol acyltransferase: AGPAT3 (125159076), AGPAT4 (125165222); lysophosphatidiate acyltransferase: AGPAT5 (125163640).
(3) Phosphatidate => 1,2-Diacyl-sn-glycerol. Phosphatidate + H2O <=> 1,2-Diacyl-sn-glycerol + Orthophosphate (R02239, EC 3.1.3.4). Catalysed by phospholipid phosphatase: PLPP2 (125159747), PLPP1 (125163374), PLPP3 (125172547); phosphatidate phosphatase LPIN: LPIN2 (125149063), LPIN1 (125162221), LPIN3 (125162586); diacylglycerol diphosphate phosphatase / phosphatidate phosphatase: PLPP4 (125148018), PLPP5 (125163886).
(4) 1,2-Diacyl-sn-glycerol => Triacylglycerol. Triacylglycerol + CoA <=> 1,2-Diacyl-sn-glycerol + Acyl-CoA (R02251, EC 2.3.1.20). Catalysed by diacylglycerol O-acyltransferase 1: DGAT1 (125156348); diacylglycerol O-acyltransferase 2: DGAT2 (125146977); 2-acylglycerol O-acyltransferase 3: MOGAT3 (125154720).

Acylglycerol degradation (module M00098, complete in this genome)
(1) Triacylglycerol => 1,2-Diacyl-sn-glycerol. Triacylglycerol + H2O <=> 1,2-Diacyl-sn-glycerol + Fatty acid (R02250, EC 3.1.1.3). Catalysed by bile salt-stimulated lipase: CEL (125150520); patatin-like phospholipase domain-containing protein 3: PNPLA3 (125170050); pancreatic triacylglycerol lipase: PNLIP (125148015); pancreatic lipase-related protein 1: PNLIPRP1 (125148016); pancreatic lipase-related protein 2: 125148006; pancreatic lipase-related protein 3: PNLIPRP3 (125148199); gastric triacylglycerol lipase: LIPF (125148088); patatin-like phospholipase domain-containing protein 2: PNPLA2 (125176697); hepatic triacylglycerol lipase: LIPC (125168967); endothelial lipase: LIPG (125148590).
(2) 1,2-Diacyl-sn-glycerol => 1-Acylglycerol. 1,2-Diacyl-sn-glycerol + H2O <=> 1-Acylglycerol + Fatty acid (R02687, EC 3.1.1.3). Catalysed by bile salt-stimulated lipase: CEL; patatin-like phospholipase domain-containing protein 3: PNPLA3; pancreatic triacylglycerol lipase: PNLIP; pancreatic lipase-related protein 1: PNLIPRP1; pancreatic lipase-related protein 2: 125148006; pancreatic lipase-related protein 3: PNLIPRP3; gastric triacylglycerol lipase: LIPF; patatin-like phospholipase domain-containing protein 2: PNPLA2; hepatic triacylglycerol lipase: LIPC; endothelial lipase: LIPG.
(3) 1-Acylglycerol => Glycerol. 1-Acylglycerol + H2O <=> Glycerol + Fatty acid (R01351, EC 3.1.1.23). Catalysed by acylglycerol lipase: MGLL (125161062); abhydrolase domain-containing protein 16A: ABHD16A (125165430).

Further reactions
* Glycerol => sn-Glycerol 3-phosphate. ATP + Glycerol <=> ADP + sn-Glycerol 3-phosphate (R00847, EC 2.7.1.30). Catalysed by glycerol kinase: GK (125157160), GK2 (125164041), 125165900.
* 1-Acylglycerol => 1-Acyl-sn-glycerol 3-phosphate. ATP + 1-Acylglycerol <=> ADP + 1-Acyl-sn-glycerol 3-phosphate (R02757, EC 2.7.1.94). Catalysed by acylglycerol kinase: AGK (125152523).
* 1-Acylglycerol => 1,2-Diacyl-sn-glycerol. Acyl-CoA + 1-Acylglycerol <=> CoA + 1,2-Diacyl-sn-glycerol (R03755, EC 2.3.1.22). Catalysed by 2-acylglycerol O-acyltransferase 3: MOGAT3; 2-acylglycerol O-acyltransferase 2: MOGAT2 (125177108); 2-acylglycerol O-acyltransferase 1: MOGAT1 (125174096); DGAT1/2-independent enzyme synthesizing storage lipids: TMEM68 (125156548).
* 1,2-Diacyl-sn-glycerol => Phosphatidate. ATP + 1,2-Diacyl-sn-glycerol <=> ADP + Phosphatidate (R02240, EC 2.7.1.107). Catalysed by diacylglycerol kinase (ATP): DGKE (125151436), DGKK (125157283), DGKQ (125159157), DGKB (125160099), DGKI (125160819), DGKH (125166379), DGKA (125170845), DGKD (125172836), DGKG (125175682), DGKZ (125176299).
* Digalactosyl-diacylglycerol => 1,2-Diacyl-3-beta-D-galactosyl-sn-glycerol. Digalactosyl-diacylglycerol + H2O <=> 1,2-Diacyl-3-beta-D-galactosyl-sn-glycerol + D-Galactose (R04470, EC 3.2.1.22). Catalysed by alpha-galactosidase: GLA (125156917).
* Triacylglycerol => Fatty acid + 1,2-Diacyl-sn-glycerol. Glycerol + Fatty acid <=> Triacylglycerol (R01350, EC 3.1.1.34). Catalysed by lipoprotein lipase: LPL (125164627).
* 1-Acylglycerol => 1,2-Diacyl-sn-glycerol. 2,3-Dehydroacyl-CoA + 1-Acylglycerol <=> CoA + 1,2-Diacyl-sn-glycerol (R03756, EC 2.3.1.22). Catalysed by 2-acylglycerol O-acyltransferase 3: MOGAT3; 2-acylglycerol O-acyltransferase 2: MOGAT2; 2-acylglycerol O-acyltransferase 1: MOGAT1; DGAT1/2-independent enzyme synthesizing storage lipids: TMEM68.
* Glycerone => Glycerone phosphate. ATP + Glycerone <=> ADP + Glycerone phosphate (R01011, EC 2.7.1.29). Catalysed by triose/dihydroxyacetone kinase / FAD-AMP lyase (cyclizing): TKFC (125146815).
* Glycerol <=> D-Glyceraldehyde. Glycerol + NAD+ <=> D-Glyceraldehyde + NADH + H+ (R01036, EC 1.1.1.21). Catalysed by aldehyde reductase: AKR1B1 (125156488).
* D-Glyceraldehyde <=> D-Glycerate. D-Glyceraldehyde + NAD+ + H2O <=> D-Glycerate + NADH + H+ (R01752, EC 1.2.1.3). Catalysed by aldehyde dehydrogenase (NAD+): ALDH2 (125148910), ALDH3A2 (125151430), ALDH16A1 (125152991); aldehyde dehydrogenase family 9 member A1: ALDH9A1 (125155854); aldehyde dehydrogenase family 7 member A1: ALDH7A1 (125171631).
* D-Glycerate => 2-Phospho-D-glycerate. D-Glycerate + ATP <=> 2-Phospho-D-glycerate + ADP (R08572, EC 2.7.1.165). Catalysed by glycerate 2-kinase: GLYCTK (125155820).
* Glycerol <=> D-Glyceraldehyde. Glycerol + NADP+ <=> D-Glyceraldehyde + NADPH + H+ (R01041, EC 1.1.1.2, 1.1.1.21). Catalysed by alcohol dehydrogenase (NADP+): AKR1A1 (125172053); aldehyde reductase: AKR1B1.

Modules complete in this genome
* Acylglycerol degradation (M00098)
* Triacylglycerol biosynthesis (M00089)
